L-phenylalanine biosynthesis in Prauserella marina

Class: Amino-acid biosynthesis. Proteins placed by automatic annotation (unreviewed entries).

Sub-pathway: phenylpyruvate from prephenate
Step 1 of 1: prephenate dehydratase (EC 4.2.1.51). Genes: SAMN05421630_10394 (A0A222VIL7)
  prephenate + H(+) = 3-phenylpyruvate + CO2 + H2O [RHEA:21648]
